Carbohydrate-active enzymes of one genome, by CAZy family (locus or protein name [GenBank protein]).
Glycoside Hydrolases (GH) in 37 proteins; GlycosylTransferases (GT) in 47 proteins; Polysaccharide Lyases (PL) in 4 proteins; Carbohydrate Esterases (CE) in 4 proteins; Auxiliary Activitys (AA) in 1 proteins; Carbohydrate-Binding Modules (CBM) in 9 proteins

GH3
  KJF94_03435 (BglX) [QVW24650.1]
  KJF94_06320 (NagZ) [QVW26807.1]
GH13
  KJF94_11940 (TreS) [QVW26201.1]
  KJF94_11880 [QVW26189.1]
  KJF94_09045 (TreS) [QVW25674.1]
  KJF94_11945 [QVW26202.1]
GH15
  KJF94_17190 [QVW21641.1]
GH17
  KJF94_05025 [QVW24950.1]
GH17+GT2
  KJF94_02495 [QVW24473.1]
GH19
  KJF94_25905 [QVW23243.1]
  KJF94_02825 [QVW24534.1]
GH20
  KJF94_01240 [QVW24237.1]
GH23
  KJF94_06255 [QVW25184.1]
  KJF94_16280 [QVW21471.1]
  KJF94_07585 [QVW25421.1]
  KJF94_21065 (MltF) [QVW22345.1]
  KJF94_16000 [QVW21416.1]
  KJF94_05925 [QVW25121.1]
GH23+CBM50+CBM50
  KJF94_12370 [QVW26279.1]
GH33
  KJF94_11175 [QVW26861.1]
GH50
  KJF94_03125 [QVW24590.1]
GH73
  KJF94_04520 (FlgJ) [QVW24853.1]
GH77
  KJF94_11875 (MalQ) [QVW26188.1]
GH102
  KJF94_24500 [QVW22975.1]
GH103
  KJF94_22955 [QVW22685.1]
  KJF94_22990 (MltB) [QVW22691.1]
GH148
  KJF94_08155 [QVW25526.1]
GH166+CE21
  KJF94_00220 [QVW24048.1]
GH186
  KJF94_28400 [QVW23711.1]
  KJF94_02245 [QVW24426.1]
GHnc
  KJF94_18845 (MltG) [QVW21935.1]
  KJF94_22985 [QVW22690.1]
GT2
  KJF94_11670 (ArnC) [QVW26149.1]
  KJF94_04575 [QVW24864.1]
  KJF94_28405 (MdoH) [QVW23712.1]
  KJF94_13600 [QVW26496.1]
  KJF94_20165 [QVW22177.1]
  KJF94_20965 [QVW22326.1]
  KJF94_01545 (Alg8) [QVW26772.1]
  KJF94_08210 [QVW25537.1]
  KJF94_28760 [QVW23777.1]
  KJF94_11910 [QVW26195.1]
  KJF94_08195 [QVW25534.1]
  KJF94_08185 [QVW25532.1]
  KJF94_16625 [QVW21534.1]
  KJF94_29020 [QVW23826.1]
GT2+GT2+GTnc
  KJF94_04535 [QVW24856.1]
GT4
  KJF94_22255 (fragment) [QVW26974.1]
  KJF94_28960 [QVW23814.1]
  KJF94_08205 [QVW25536.1]
  KJF94_01235 [QVW24236.1]
  KJF94_29015 [QVW23825.1]
  KJF94_22250 [QVW22559.1]
  KJF94_20360 [QVW22211.1]
  KJF94_00245 (PelF) [QVW24052.1]
  KJF94_28995 [QVW23821.1]
GT5
  KJF94_11865 (GlgA) [QVW26186.1]
GT9
  KJF94_28950 (WaaF) [QVW23812.1]
  KJF94_28955 (WaaC) [QVW23813.1]
GT19
  KJF94_02625 (LpxB) [QVW24497.1]
GT26
  KJF94_08215 [QVW25538.1]
GT28
  KJF94_21345 (MurG) [QVW22398.1]
GT30
  KJF94_29085 (WaaA) [QVW23838.1]
GT35
  KJF94_28280 [QVW23688.1]
GT51
  KJF94_21985 (MrcB) [QVW22511.1]
  KJF94_24785 (MtgA) [QVW23031.1]
  KJF94_28555 [QVW23741.1]
GT83
  KJF94_11685 (ArnT) [QVW26152.1]
GT84+GH189+GH94
  KJF94_09985 [QVW25840.1]
GT104
  KJF94_16180 (EarP) [QVW21451.1]
GT119
  KJF94_21350 (FtsW) [QVW26962.1]
  KJF94_22995 (RodA) [QVW22692.1]
GT121
  KJF94_29030 [QVW23828.1]
GTnc
  KJF94_10745 [QVW25983.1]
  KJF94_09815 (NrfB) [QVW25810.1]
  KJF94_13230 [QVW26434.1]
  KJF94_22285 (PseG) [QVW22564.1]
PL5
  KJF94_01515 [QVW24290.1]
  KJF94_13630 [QVW26502.1]
PL7
  KJF94_14770 [QVW26716.1]
  KJF94_24440 [QVW22963.1]
CE4
  KJF94_15815 (PuuE) [QVW21381.1]
CE9
  KJF94_02110 (NagA) [QVW24400.1]
CE11
  KJF94_21315 [QVW22392.1]
AA10+CBM73
  KJF94_28615 (GbpA) [QVW23753.1]
CBM48+GH13
  KJF94_11870 (TreZ) [QVW26187.1]
  KJF94_11935 (GlgB) [QVW26200.1]
  KJF94_11890 (GlgX) [QVW26191.1]
CBM50
  KJF94_29235 [QVW27029.1]
  KJF94_02710 [QVW24512.1]
  KJF94_27800 (LysM) [QVW23601.1]
  KJF94_26655 [QVW23387.1]

This is Pseudomonas fluorescens G20-18.